O-Antigen nucleotide sugar biosynthesis - Methylophaga nitratireducenticrescens
KEGG pathway mej00541
Organism: Methylophaga nitratireducenticrescens (Prokaryotes > Bacteria > other Gammaproteobacteria > Methylophaga)
The steps and any description are KEGG's general ones. This genome's genes are matched to them by orthology.
Class: Metabolism > Glycan biosynthesis and metabolism

dTDP-L-Rha biosynthesis, Glc-1P => dTDP-L-Rha (module M00793, complete in this genome)
Step 1: D-Glucose 1-phosphate => dTDP-glucose. dTTP + D-Glucose 1-phosphate <=> Diphosphate + dTDP-glucose (R02328, EC 2.7.7.24). Catalysed by glucose-1-phosphate thymidylyltransferase: rfbA (Q7A_1080).
Step 2: dTDP-glucose => dTDP-4-oxo-6-deoxy-D-glucose. dTDP-glucose <=> dTDP-4-oxo-6-deoxy-D-glucose + H2O (R06513, EC 4.2.1.46). Catalysed by dTDP-glucose 4,6-dehydratase: rfbB (Q7A_1079).
Step 3: dTDP-4-oxo-6-deoxy-D-glucose <=> dTDP-4-dehydro-beta-L-rhamnose (R06514, EC 5.1.3.13). Catalysed by dTDP-4-dehydrorhamnose 3,5-epimerase: rfbC (Q7A_1081), Q7A_2392.
Step 4: dTDP-4-dehydro-beta-L-rhamnose => dTDP-L-rhamnose. dTDP-L-rhamnose + NADP+ <=> dTDP-4-dehydro-beta-L-rhamnose + NADPH + H+ (R02777, EC 1.1.1.133). Catalysed by dTDP-4-dehydrorhamnose reductase: rfbD (Q7A_1082).

UDP-QuiNAc biosynthesis, UDP-GlcNAc => UDP-QuiNAc (module M01009, complete in this genome)
Step 1: UDP-N-acetyl-alpha-D-glucosamine => UDP-2-acetamido-4-dehydro-2,6-dideoxyglucose. UDP-N-acetyl-alpha-D-glucosamine <=> UDP-2-acetamido-4-dehydro-2,6-dideoxyglucose + H2O (R10266, EC 4.2.1.135). Catalysed by UDP-N-acetylglucosamine 4,6-dehydratase: Q7A_1083.
Step 2: UDP-2-acetamido-4-dehydro-2,6-dideoxyglucose => UDP-2-acetamido-2,6-dideoxy-alpha-D-glucose. UDP-2-acetamido-4-dehydro-2,6-dideoxyglucose + NADPH + H+ <=> UDP-2-acetamido-2,6-dideoxy-alpha-D-glucose + NADP+ (R12556, EC 1.1.1.426). Catalysed by UDP-N-acetyl-alpha-D-quinovosamine dehydrogenase: Q7A_1097. Alternatively: UDP-2-acetamido-4-dehydro-2,6-dideoxyglucose + NADH + H+ <=> UDP-2-acetamido-2,6-dideoxy-alpha-D-glucose + NAD+ (R12760, EC 1.1.1.426). Catalysed by UDP-N-acetyl-alpha-D-quinovosamine dehydrogenase: Q7A_1097.

GDP-6-deoxy-Tal biosynthesis, GDP-Man => GDP-6-deoxy-Tal (module M01019, complete in this genome)
Step 1: GDP-mannose => GDP-4-dehydro-6-deoxy-D-mannose. GDP-mannose <=> GDP-4-dehydro-6-deoxy-D-mannose + H2O (R00888, EC 4.2.1.47). Catalysed by GDPmannose 4,6-dehydratase: gmd (Q7A_1106).
Step 2: GDP-4-dehydro-6-deoxy-D-mannose => GDP-6-deoxy-D-talose. GDP-6-deoxy-D-talose + NAD+ <=> GDP-4-dehydro-6-deoxy-D-mannose + NADH + H+ (R03396, EC 1.1.1.135). Catalysed by GDP-6-deoxy-D-talose 4-dehydrogenase: Q7A_1107. Alternatively: GDP-6-deoxy-D-talose + NADP+ <=> GDP-4-dehydro-6-deoxy-D-mannose + NADPH + H+ (R03398, EC 1.1.1.135). Catalysed by GDP-6-deoxy-D-talose 4-dehydrogenase: Q7A_1107.

CDP-Abe biosynthesis, Glc-1P => CDP-Abe (module M01030, partly present)
Step 1: D-Glucose 1-phosphate <=> CDP-glucose. CTP + D-Glucose 1-phosphate <=> Diphosphate + CDP-glucose (R00956, EC 2.7.7.33). Catalysed by glucose-1-phosphate cytidylyltransferase: rfbF (Q7A_2394).
Step 2: CDP-glucose => CDP-4-dehydro-6-deoxy-D-glucose. CDP-glucose <=> CDP-4-dehydro-6-deoxy-D-glucose + H2O (R02426, EC 4.2.1.45). Catalysed by CDP-glucose 4,6-dehydratase: rfbG (Q7A_2393).
Step 3: CDP-4-dehydro-6-deoxy-D-glucose => CDP-4-dehydro-3,6-dideoxy-D-glucose. Reaction R03391 or R03392. No gene is listed for this step.
Step 4: CDP-4-dehydro-3,6-dideoxy-D-glucose => CDP-abequose. Reaction R08711. No gene is listed for this step.

Further reactions
- UDP-glucose => UDP-glucuronate. UDP-glucose + H2O + 2 NAD+ <=> UDP-glucuronate + 2 NADH + 2 H+ (R00286, EC 1.1.1.22). Catalysed by UDPglucose 6-dehydrogenase: Q7A_1084.
- D-Mannose 1-phosphate <=> GDP-mannose. GTP + D-Mannose 1-phosphate <=> Diphosphate + GDP-mannose (R00885, EC 2.7.7.13). Catalysed by mannose-1-phosphate guanylyltransferase: Q7A_1398; mannose-1-phosphate guanylyltransferase / mannose-6-phosphate isomerase: cpsB (Q7A_1099).
- D-Glucose 1-phosphate <=> UDP-glucose. UTP + D-Glucose 1-phosphate <=> Diphosphate + UDP-glucose (R00289, EC 2.7.7.9). Catalysed by UTP--glucose-1-phosphate uridylyltransferase: galU (Q7A_1393), galU (Q7A_1396).
- N-Acetyl-alpha-D-glucosamine 1-phosphate => UDP-N-acetyl-alpha-D-glucosamine. UTP + N-Acetyl-alpha-D-glucosamine 1-phosphate <=> Diphosphate + UDP-N-acetyl-alpha-D-glucosamine (R00416, EC 2.7.7.23). Catalysed by bifunctional UDP-N-acetylglucosamine pyrophosphorylase / glucosamine-1-phosphate N-acetyltransferase: glmU (Q7A_219).

Other genes on the map
- galE (Q7A_1397): UDP-glucose 4-epimerase GalE [K01784; EC 5.1.3.2]
- Q7A_1414: NAD-dependent epimerase [K01784; EC 5.1.3.2]
- Q7A_1089: NAD(P)-dependent oxidoreductase [K01784; EC 5.1.3.2]
- Q7A_1096: phosphomannomutase/phosphoglucomutase [K01840; EC 5.4.2.8]

Modules complete in this genome
- CMP-KDO biosynthesis, ribulose-5P => CMP-KDO (M00063)
- dTDP-L-Rha biosynthesis, Glc-1P => dTDP-L-Rha (M00793)
- UDP-QuiNAc biosynthesis, UDP-GlcNAc => UDP-QuiNAc (M01009)
- GDP-6-deoxy-Tal biosynthesis, GDP-Man => GDP-6-deoxy-Tal (M01019)
